# Glycosaminoglycan biosynthesis - heparan sulfate / heparin - Eurytemora carolleeae
KEGG pathway eaf00534
Organism: Eurytemora carolleeae (Eukaryotes > Animals > other Arthropods > Crustaceans)
Derived from the reference map by orthology, which does not show that the pathway is active here.
Class: Metabolism > Glycan biosynthesis and metabolism

[Glycosaminoglycan biosynthesis, linkage tetrasaccharide (module M00057, complete in this genome)]
Step 1: [Protein]-L-serine => (Xyl)1 (Ser)1. UDP-D-xylose + [Protein]-L-serine <=> UDP + G00154 (R05925, EC 2.4.2.26). Catalysed by protein xylosyltransferase: oxt (111713466), 111718433.
Step 2: (Xyl)1 (Ser)1 => (Gal)1 (Xyl)1 (Ser)1. UDP-D-galactose + G00154 <=> UDP + G00155 (R05926, EC 2.4.1.133). Catalysed by xylosylprotein 4-beta-galactosyltransferase: beta4GalT7 (111716031).
Step 3: (Gal)1 (Xyl)1 (Ser)1 => (Gal)2 (Xyl)1 (Ser)1. UDP-D-galactose + G00155 <=> UDP + G00156 (R05927, EC 2.4.1.134). Catalysed by galactosylxylosylprotein 3-beta-galactosyltransferase: beta3GalTII (111700018).
Step 4: (Gal)2 (Xyl)1 (Ser)1 => (Gal)2 (GlcA)1 (Xyl)1 (Ser)1. UDP-D-glucuronate + G00156 <=> UDP + G00157 (R05928, EC 2.4.1.135). Catalysed by galactosylgalactosylxylosylprotein 3-beta-glucuronosyltransferase 3: GlcAT-I (111696783).

[Glycosaminoglycan biosynthesis, heparan sulfate backbone (module M00059, partly present)]
Step 1: (Gal)2 (GlcA)1 (Xyl)1 (Ser)1 => (Gal)2 (GlcA)1 (GlcNAc)1 (Xyl)1 (Ser)1. UDP-N-acetyl-D-glucosamine + G00157 <=> UDP + G00162 (R05930, EC 2.4.1.223). Catalysed by alpha-1,4-N-acetylglucosaminyltransferase EXTL3: botv (111718430).
Step 2: (Gal)2 (GlcA)1 (GlcNAc)1 (Xyl)1 (Ser)1 => (Gal)2 (GlcA)2 (GlcNAc)1 (Xyl)1 (Ser)1. UDP-D-glucuronate + G00162 <=> UDP + G00163 (R05935, EC 2.4.1.225). Catalysed by glucuronyl/N-acetylglucosaminyl transferase EXT1: 111700775; glucuronyl/N-acetylglucosaminyl transferase EXT2: sotv (111696021).
Step 3: (Gal)2 (GlcA)2 (GlcNAc)1 (Xyl)1 (Ser)1 => (Gal)2 (GlcA)2 (GlcNAc)2 (Xyl)1 (Ser)1. UDP-N-acetyl-D-glucosamine + G00163 <=> UDP + G00164 (R05936, EC 2.4.1.224). Catalysed by alpha-1,4-N-acetylglucosaminyltransferase EXTL3: botv.

[Further reactions]
- G00164 + UDP-D-glucuronate <=> G00165 + UDP (R10138, EC 2.4.1.225). Catalysed by glucuronyl/N-acetylglucosaminyl transferase EXT1: 111700775; glucuronyl/N-acetylglucosaminyl transferase EXT2: sotv.
- G00165 + UDP-N-acetyl-D-glucosamine <=> G13062 + UDP (R10139, EC 2.4.1.224). Catalysed by glucuronyl/N-acetylglucosaminyl transferase EXT1: 111700775; glucuronyl/N-acetylglucosaminyl transferase EXT2: sotv.

[Other genes on the map]
- Hsepi (111700314): D-glucuronyl C5-epimerase [K01793; EC 5.1.3.17]
- Hs2st (111714414): heparin sulfate O-sulfotransferase-like isoform X1 [K02513; EC 2.8.2.-]
- Hs6st (111697074): heparan-sulfate 6-O-sulfotransferase 2 [K02514; EC 2.8.2.-]
- 111703367: heparan sulfate glucosamine 3-O-sulfotransferase 1 [K01024; EC 2.8.2.23]
- 111707138: heparan sulfate glucosamine 3-O-sulfotransferase 1 [K07809; EC 2.8.2.30]

[Modules complete in this genome]
- Glycosaminoglycan biosynthesis, linkage tetrasaccharide (M00057)
